EMBL GEMs Ornithinibacillus contaminans DSM 22953: Histidine metabolism
Organism: Ornithinibacillus contaminans DSM 22953
5 reactions and 5 genes.
The model file names no subsystems; reactions are grouped by the subsystem or pathway that their identifiers have in BiGG, VMH, KEGG or MetaCyc, so a group may be only a fragment of its pathway.

1. Allantoate amidinohydrolase  reversible, EC 3.5.3.4
   Allantoate + H2O <=> (-)-Ureidoglycolate + Urea  (cytosol)
   Genes: WP_047979694.1

2. Histidase r, EC 4.3.1.3
   L-Histidine => Ammonium + Urocanate  (cytosol)
   Genes: WP_047980585.1

3. Urocanase, EC 4.2.1.49
   H2O + Urocanate => 4-Imidazolone-5-propanoate  (cytosol)
   Genes: WP_047980586.1

4. Imidazolonepropionase, EC 3.5.2.7
   H2O + 4-Imidazolone-5-propanoate => H+ + N-Formimidoyl-L-glutamate  (cytosol)
   Genes: WP_047982631.1

5. Phosphoribosylpyrophosphate synthetase, EC 2.7.6.1
   ATP + Alpha-D-Ribose 5-phosphate <=> AMP + H+ + 5-Phospho-alpha-D-ribose 1-diphosphate  (cytosol)
   Genes: WP_047980718.1

Genes: WP_047979694.1, WP_047980585.1, WP_047982631.1, WP_047980718.1, WP_047980586.1